Lipopolysaccharide biosynthesis - Flammeovirga sp. MY04
KEGG pathway flm00540
Organism: Flammeovirga sp. MY04 (Prokaryotes > Bacteria > Bacteroidota > Flammeovirga)
Projected from a reference pathway through KEGG orthologs, so not all of it need apply to this organism.
Class: Metabolism > Glycan biosynthesis and metabolism

[KDO2-lipid A biosynthesis, Raetz pathway, LpxL-LpxM type (module M00060, partly present)]
1. UDP-N-acetyl-alpha-D-glucosamine => UDP-3-O-(3-hydroxytetradecanoyl)-N-acetylglucosamine. (3R)-3-Hydroxytetradecanoyl-[acyl-carrier protein] + UDP-N-acetyl-alpha-D-glucosamine <=> Acyl-carrier protein + UDP-3-O-(3-hydroxytetradecanoyl)-N-acetylglucosamine (R04567, EC 2.3.1.129). Catalysed by UDP-N-acetylglucosamine acyltransferase: lpxA (MY04_3732).
2. UDP-3-O-(3-hydroxytetradecanoyl)-N-acetylglucosamine => UDP-3-O-(3-hydroxytetradecanoyl)-D-glucosamine. UDP-3-O-(3-hydroxytetradecanoyl)-N-acetylglucosamine + H2O <=> UDP-3-O-(3-hydroxytetradecanoyl)-D-glucosamine + Acetate (R04587, EC 3.5.1.108). Catalysed by UDP-3-O-[3-hydroxymyristoyl] N-acetylglucosamine deacetylase / 3-hydroxyacyl-[acyl-carrier-protein] dehydratase: MY04_3731.
3. UDP-3-O-(3-hydroxytetradecanoyl)-D-glucosamine => UDP-2,3-bis(3-hydroxytetradecanoyl)glucosamine. UDP-3-O-(3-hydroxytetradecanoyl)-D-glucosamine + (3R)-3-Hydroxytetradecanoyl-[acyl-carrier protein] <=> UDP-2,3-bis(3-hydroxytetradecanoyl)glucosamine + Acyl-carrier protein (R04550, EC 2.3.1.191). Catalysed by UDP-3-O-[3-hydroxymyristoyl] glucosamine N-acyltransferase: lpxD (MY04_3730).
4. UDP-2,3-bis(3-hydroxytetradecanoyl)glucosamine => Lipid X. UDP-2,3-bis(3-hydroxytetradecanoyl)glucosamine + H2O <=> UMP + Lipid X (R04549, EC 3.6.1.54). Catalysed by UDP-2,3-diacylglucosamine hydrolase: MY04_0313.
5. UDP-2,3-bis(3-hydroxytetradecanoyl)glucosamine + Lipid X => Lipid A disaccharide. UDP-2,3-bis(3-hydroxytetradecanoyl)glucosamine + Lipid X <=> UDP + Lipid A disaccharide (R04606, EC 2.4.1.182). Catalysed by lipid-A-disaccharide synthase: lpxB (MY04_1635).
6. Lipid A disaccharide => 2,3,2'3'-Tetrakis(3-hydroxytetradecanoyl)-D-glucosaminyl-1,6-beta-D-glucosamine 1,4'-bisphosphate. ATP + Lipid A disaccharide <=> ADP + 2,3,2'3'-Tetrakis(3-hydroxytetradecanoyl)-D-glucosaminyl-1,6-beta-D-glucosamine 1,4'-bisphosphate (R04657, EC 2.7.1.130). Catalysed by tetraacyldisaccharide 4'-kinase: lpxK (MY04_1152).
7. 2,3,2'3'-Tetrakis(3-hydroxytetradecanoyl)-D-glucosaminyl-1,6-beta-D-glucosamine 1,4'-bisphosphate => 3-Deoxy-D-manno-octulosonyl-lipid IV(A). 2,3,2'3'-Tetrakis(3-hydroxytetradecanoyl)-D-glucosaminyl-1,6-beta-D-glucosamine 1,4'-bisphosphate + CMP-3-deoxy-D-manno-octulosonate <=> 3-Deoxy-D-manno-octulosonyl-lipid IV(A) + CMP (R04658, EC 2.4.99.12). Catalysed by 3-deoxy-D-manno-octulosonic-acid transferase: MY04_3972.
8. 3-Deoxy-D-manno-octulosonyl-lipid IV(A) => KDO2-lipid IVA. 3-Deoxy-D-manno-octulosonyl-lipid IV(A) + CMP-3-deoxy-D-manno-octulosonate <=> KDO2-lipid IVA + CMP (R05074, EC 2.4.99.13). Catalysed by 3-deoxy-D-manno-octulosonic-acid transferase: MY04_3972.
9. KDO2-lipid IVA => Lauroyl-KDO2-lipid IV(A). Dodecanoyl-[acyl-carrier protein] + KDO2-lipid IVA <=> Lauroyl-KDO2-lipid IV(A) + Acyl-carrier protein (R05146, EC 2.3.1.241). Catalysed by Kdo2-lipid IVA lauroyltransferase/acyltransferase: MY04_0571, MY04_1184, MY04_2022, MY04_3088.
10. Lauroyl-KDO2-lipid IV(A) => KDO2-lipid A. Reaction R05075. No gene is listed for this step.

[Further reactions]
  4'-Dephosphorylated 1-PEtN-KDO-lipid A => H. pylori KDO-lipid A. 4'-Dephosphorylated 1-PEtN-KDO-lipid A + H2O <=> H. pylori KDO-lipid A + (R)-3-(Tetradecanoyloxy)hexadecanoic acid (R12204, EC 3.1.1.-). Catalysed by lipid A 3-O-deacylase: MY04_0089, MY04_0439.
  KDO2-lipid A => 3'-O-Deacylated KDO2-lipid A. KDO2-lipid A + H2O <=> 3'-O-Deacylated KDO2-lipid A + (R)-3-(Tetradecanoyloxy)tetradecanoic acid (R12196, EC 3.1.1.-). Catalysed by lipid A 3-O-deacylase: MY04_0089, MY04_0439.
  Octadecanoyl-[acyl-carrier protein] + H. pylori KDO2-lipid IVA <=> Stearoyl-KDO2-lipid IVA + Acyl-carrier protein (R12193, EC 2.3.1.-). Catalysed by Kdo2-lipid IVA lauroyltransferase/acyltransferase: MY04_0571, MY04_1184, MY04_2022, MY04_3088.
  3-Deoxy-D-manno-octulosonyl-lipid IV(A) + CMP-3-deoxy-D-manno-octulosonate <=> Di[3-deoxy-D-manno-octulosonyl]-lipid IV(A) + CMP (R06285, EC 2.4.99.13). Catalysed by 3-deoxy-D-manno-octulosonic-acid transferase: MY04_3972.

[Other genes on the map]
  MY04_1489: glycosyltransferase family 9 protein [K02843; EC 2.4.99.24]
